Organism: Mus musculus
Source: Rat Genome Database disease ontology annotations
Evidence codes: ISO sequence orthology

Genes annotated directly (2):
- Ptrh2 (peptidyl-tRNA hydrolase 2): ISO from ClinVar
- Yars1 (tyrosyl-tRNA synthetase 1): ISO from ClinVar PMID:25741868

Disease: Infantile-Onset Multisystem Neurologic, Endocrine, and Pancreatic Disease
Identifier: DOID:9006461
Parent terms: is a pancreas disease; is a endocrine system disease; is a nervous system disease
Child terms with annotated genes: Infantile-Onset Multisystem Neurologic, Endocrine, and Pancreatic Disease 2 (1); Infantile-Onset Multisystem Neurologic, Endocrine, and Pancreatic Disease 1 (1)
